Organism: Solanum lycopersicum
Source: MapMan bin assignment (PLAZA 5.0)

Genes assigned to this bin (3):
- GMP (GDP-mannose pyrophosphorylase)
- LOC101248982 (mannose-1-phosphate guanylyltransferase 1)
- LOC101257102 (mannose-1-phosphate guanylyltransferase 1-like)

MapMan bin: Carbohydrate metabolism > nucleotide sugar biosynthesis > GDP-D-mannose biosynthesis > GDP-D-mannose pyrophosphorylase (VTC1)
Identifier: 3.13.1.1
Parent bin: Carbohydrate metabolism > nucleotide sugar biosynthesis > GDP-D-mannose biosynthesis
